Glycine biosynthesis in Acinetobacter kyonggiensis

Class: Amino-acid biosynthesis. Proteins placed by automatic annotation (unreviewed entries).

Sub-pathway: glycine from L-serine
Step 1 of 1: glycine hydroxymethyltransferase (EC 2.1.2.1). Genes: glyA (SAMN05421643_1029, A0A1H3G7C9)
  (6R)-5,10-methylene-5,6,7,8-tetrahydrofolate + glycine + H2O = (6S)-5,6,7,8-tetrahydrofolate + L-serine [RHEA:15481]
